RXFP1
Organism: Gallus gallus

Ligands in cell-cell communication lists:
C1QTNF8: listed by ConnectomeDB2025; inferred from the human pair; PMID 24014093
RLN3: listed by ConnectomeDB2025; inferred from the human pair; PMID 16411781, 11809971, 12506116, 15649866